Organism: Chionoecetes opilio. Proteins placed by automatic annotation (unreviewed entries).

Sub-pathway: XMP from IMP
Step 1 of 1: IMP dehydrogenase (EC 1.1.1.205). Genes: Impdh2 (GWK47_050570, A0A8J4YDM6)
  IMP + NAD(+) + H2O = XMP + NADH + H(+) [RHEA:11708]

Pathway: XMP biosynthesis via de novo pathway (purine metabolism) in Chionoecetes opilio.
